Pathway: Protein export - Nitrospira japonica
KEGG pathway nja03060
Organism: Nitrospira japonica (Prokaryotes > Bacteria > Nitrospirota > Nitrospira)
The steps and any description are KEGG's general ones. This genome's genes are matched to them by orthology.
Class: Genetic Information Processing > Folding, sorting and degradation

The protein export is the active transport of proteins from the cytoplasm to the exterior of the cell, or to the periplasmic compartment in Gram-negative bacteria. The sec dependent pathway is the general protein export system that transports newly synthesized proteins into or across the cell membrane. The translocation channel is formed from a conserved trimeric membrane protein complex, called the Sec61/SecY complex. The twin-arginine translocation (Tat) pathway is another protein transport system that transports folded proteins in bacteria, archaea, and chloroplasts. Many Tat systems comprise three functionally different membrane proteins, TatA, TatB, and TatC, but TatA and TatE seem to have overlapping functions, with TatA having by far the more important role.

Genes
* secY (NSJP_2358): preprotein translocase membrane subunit [K03076]
* secE (NSJP_2326): Protein translocase subunit SecE [K03073]
* secG (NSJP_2112): Protein-export membrane protein SecG [K03075]
* secD (NSJP_0122): Protein translocase subunit SecD [K03072]
* secF (NSJP_0121): Protein translocase subunit SecF [K03074]
* yajC (NSJP_0123): Preprotein translocase, subunit YajC [K03210]
* yidC (NSJP_1408): Membrane protein insertase YidC [K03217]
* secA (NSJP_1638): preprotein translocase subunit, ATPase [K03070; EC 7.4.2.8]
* ffh (NSJP_0062): Signal Recognition Particle (SRP) component with 4.5S RNA (ffs) [K03106; EC 3.6.5.4]
* ftsY (NSJP_0721): Signal recognition particle receptor FtsY [K03110]
* tatA (NSJP_0108): Sec-independent protein translocase protein TatA [K03116]
* tatA (NSJP_0710): Sec-independent protein translocase protein TatA [K03116]
* tatA (NSJP_0711): Sec-independent protein translocase protein TatA [K03116]
* tatC (NSJP_0166): Sec-independent protein translocase protein TatC [K03118]
* tatC (NSJP_3371): Sec-independent protein translocase protein TatC [K03118]
* lepB (NSJP_3982): Signal peptidase I [K03100; EC 3.4.21.89]
* lspA (NSJP_2084): Lipoprotein signal peptidase [K03101; EC 3.4.23.36]
* lspA (NSJP_3710): Lipoprotein signal peptidase [K03101; EC 3.4.23.36]
